Pathway: Tryptophan metabolism - Lytechinus variegatus (green sea urchin)
KEGG pathway lvg00380
Organism: Lytechinus variegatus (green sea urchin) (Eukaryotes > Animals > other Deuterostomes > Echinoderms)
Projected from a reference pathway through KEGG orthologs, so not all of it need apply to this organism.
Class: Metabolism > Amino acid metabolism

Tryptophan metabolism, tryptophan => kynurenine => 2-aminomuconate (module M00038, complete in this genome):
1. L-Tryptophan => L-Formylkynurenine. L-Tryptophan + Oxygen <=> L-Formylkynurenine (R00678, EC 1.13.11.11, 1.13.11.52). Catalysed by tryptophan 2,3-dioxygenase: 121413249, 121416519, 121416850, 121417033, 121417201; indoleamine 2,3-dioxygenase: 121417064, 121423102.
2. L-Formylkynurenine => L-Kynurenine. L-Formylkynurenine + H2O <=> Formate + L-Kynurenine (R01959, EC 3.5.1.9). Catalysed by arylformamidase: 121429164.
3. L-Kynurenine => 3-Hydroxy-L-kynurenine. L-Kynurenine + Oxygen + NADPH + H+ <=> 3-Hydroxy-L-kynurenine + NADP+ + H2O (R01960, EC 1.14.13.9). Catalysed by kynurenine 3-monooxygenase: kmo (121422404).
4. 3-Hydroxy-L-kynurenine => 3-Hydroxyanthranilate. 3-Hydroxy-L-kynurenine + H2O <=> 3-Hydroxyanthranilate + L-Alanine (R02668, EC 3.7.1.3). Catalysed by kynureninase: 121428325, 121428512.
5. 3-Hydroxyanthranilate => 2-Amino-3-carboxymuconate semialdehyde. 3-Hydroxyanthranilate + Oxygen <=> 2-Amino-3-carboxymuconate semialdehyde (R02665, EC 1.13.11.6). Catalysed by 3-hydroxyanthranilate 3,4-dioxygenase: haao (121419131).
6. 2-Amino-3-carboxymuconate semialdehyde => 2-Aminomuconate semialdehyde. 2-Amino-3-carboxymuconate semialdehyde <=> 2-Aminomuconate semialdehyde + CO2 (R04323, EC 4.1.1.45). Catalysed by aminocarboxymuconate-semialdehyde decarboxylase: 121426037.
7. 2-Aminomuconate semialdehyde => 2-Aminomuconate. 2-Aminomuconate semialdehyde + NAD+ + H2O <=> 2-Aminomuconate + H+ + NADH (R03889, EC 1.2.1.32). Catalysed by aminomuconate-semialdehyde dehydrogenase: aldh8a1 (121427357).

Melatonin biosynthesis, animals, tryptophan => serotonin => melatonin (module M00037, partly present):
1. L-Tryptophan => 5-Hydroxy-L-tryptophan. Tetrahydrobiopterin + L-Tryptophan + Oxygen <=> 5-Hydroxy-L-tryptophan + Dihydrobiopterin + H2O (R01814, EC 1.14.16.4). Catalysed by tryptophan 5-monooxygenase: 121406329.
2. 5-Hydroxy-L-tryptophan => Serotonin. 5-Hydroxy-L-tryptophan <=> Serotonin + CO2 (R02701, EC 4.1.1.28). Catalysed by aromatic-L-amino-acid/L-tryptophan decarboxylase: 121408386, 121408390, 121412830, 121412854.
3. Serotonin => N-Acetylserotonin. Reaction R02911. No gene is listed for this step.
4. N-Acetylserotonin => Melatonin. Reaction R03130. No gene is listed for this step.

Further reactions:
L-Tryptophan => Tryptamine. L-Tryptophan <=> Tryptamine + CO2 (R00685, EC 4.1.1.105, 4.1.1.28). Catalysed by aromatic-L-amino-acid/L-tryptophan decarboxylase: 121408386, 121408390, 121412830, 121412854.
3-Hydroxyanthranilate => Cinnavalininate. 2 3-Hydroxyanthranilate + 4 Oxygen <=> Cinnavalininate + 2 Superoxide + 2 Hydrogen peroxide + 2 H+ (R02670, EC 1.11.1.6). Catalysed by catalase: 121405724.
Indole-3-acetaldehyde => Indole-3-acetate. Indole-3-acetaldehyde + NAD+ + H2O <=> Indole-3-acetate + NADH + H+ (R02678, EC 1.2.1.3). Catalysed by aldehyde dehydrogenase (NAD+): aldh16a1 (121405906), 121417280, 121417406, 121417408, 121417673, 121423422, 121423431; aldehyde dehydrogenase family 9 member A1: 121429090, 121429151; aldehyde dehydrogenase family 7 member A1: 121416086, 121416193.
(Indol-3-yl)acetamide => Indole-3-acetate. (Indol-3-yl)acetamide + H2O <=> Indole-3-acetate + Ammonia (R03096, EC 3.5.1.4). Catalysed by amidase: 121410073, 121410624, 121410702, 121411106, 121411114, 121411157, 121411166, 121411858, 121420704.
L-Formylkynurenine => Formylanthranilate. L-Formylkynurenine + H2O <=> Formylanthranilate + L-Alanine (R03936, EC 3.7.1.3). Catalysed by kynureninase: 121428325, 121428512.
Formylanthranilate => Anthranilate. Formylanthranilate + H2O <=> Formate + Anthranilate (R00988, EC 3.5.1.9). Catalysed by arylformamidase: 121429164.
L-Kynurenine => Anthranilate. L-Kynurenine + H2O <=> Anthranilate + L-Alanine (R00987, EC 3.7.1.3). Catalysed by kynureninase: 121428325, 121428512.
L-Kynurenine => 4-(2-Aminophenyl)-2,4-dioxobutanoate. L-Kynurenine + 2-Oxoglutarate <=> 4-(2-Aminophenyl)-2,4-dioxobutanoate + L-Glutamate (R01956, EC 2.6.1.7). Catalysed by kynurenine---oxoglutarate transaminase / cysteine-S-conjugate beta-lyase / glutamine---phenylpyruvate transaminase: 121428663; kynurenine/2-aminoadipate aminotransferase: 121411186, 121413769, 121414104, 121425116, 121430250.
3-Hydroxy-L-kynurenine => 4-(2-Amino-3-hydroxyphenyl)-2,4-dioxobutanoate. 3-Hydroxy-L-kynurenine + 2-Oxoglutarate <=> 4-(2-Amino-3-hydroxyphenyl)-2,4-dioxobutanoate + L-Glutamate (R04171, EC 2.6.1.7). Catalysed by kynurenine---oxoglutarate transaminase / cysteine-S-conjugate beta-lyase / glutamine---phenylpyruvate transaminase: 121428663; kynurenine/2-aminoadipate aminotransferase: 121411186, 121413769, 121414104, 121425116, 121430250.
3-Hydroxykynurenamine => 4,8-Dihydroxyquinoline. 3-Hydroxykynurenamine + Oxygen <=> 4,8-Dihydroxyquinoline + Ammonia + Hydrogen peroxide (R04907, EC 1.4.3.4). Catalysed by monoamine oxidase: 121407000, 121407002, 121407003, 121408328, 121422464, 121422775, 121428513, 121428606.
2-Oxoadipate => Glutaryl-CoA. 2-Oxoadipate + CoA + NAD+ <=> Glutaryl-CoA + CO2 + NADH + H+ (R01933, EC 1.2.1.-). Catalysed by dihydrolipoyl dehydrogenase: dld (121411705); 2-oxoglutarate dehydrogenase E2 component (dihydrolipoamide succinyltransferase): dlst (121418268); 2-oxoadipate dehydrogenase E1 component: dhtkd1 (121419038).
Glutaryl-CoA => Crotonoyl-CoA. Glutaryl-CoA + Electron-transferring flavoprotein <=> Crotonoyl-CoA + Reduced electron-transferring flavoprotein + CO2 (R02488, EC 1.3.8.6). Catalysed by glutaryl-CoA dehydrogenase: 121424031, 121424094.
Crotonoyl-CoA => (S)-3-Hydroxybutanoyl-CoA. (S)-3-Hydroxybutanoyl-CoA <=> Crotonoyl-CoA + H2O (R03026, EC 4.2.1.17). Catalysed by enoyl-CoA hydratase: echs1 (121422839); enoyl-CoA hydratase / 3-hydroxyacyl-CoA dehydrogenase / 3,2-trans-enoyl-CoA isomerase: 121426262; enoyl-CoA hydratase / long-chain 3-hydroxyacyl-CoA dehydrogenase: hadha (121430716).
(S)-3-Hydroxybutanoyl-CoA => Acetoacetyl-CoA. (S)-3-Hydroxybutanoyl-CoA + NAD+ <=> Acetoacetyl-CoA + NADH + H+ (R01975, EC 1.1.1.35). Catalysed by 3-hydroxyacyl-CoA dehydrogenase: hadh (121431981); enoyl-CoA hydratase / 3-hydroxyacyl-CoA dehydrogenase / 3,2-trans-enoyl-CoA isomerase: 121426262.
Acetoacetyl-CoA => Acetyl-CoA. 2 Acetyl-CoA <=> CoA + Acetoacetyl-CoA (R00238, EC 2.3.1.9). Catalysed by acetyl-CoA C-acetyltransferase: 121413338, 121413393, 121414258.
5-Hydroxy-L-tryptophan => 5-Hydroxy-N-formylkynurenine. 5-Hydroxy-L-tryptophan + Oxygen <=> 5-Hydroxy-N-formylkynurenine (R02702, EC 1.13.11.52). Catalysed by indoleamine 2,3-dioxygenase: 121417064, 121423102.
5-Hydroxy-N-formylkynurenine => 5-Hydroxykynurenine. 5-Hydroxy-N-formylkynurenine + H2O <=> 5-Hydroxykynurenine + Formate (R04911, EC 3.5.1.9). Catalysed by arylformamidase: 121429164.
5-Hydroxykynurenine => 5-Hydroxykynurenamine. 5-Hydroxykynurenamine + CO2 <=> 5-Hydroxykynurenine (R04909, EC 4.1.1.28). Catalysed by aromatic-L-amino-acid/L-tryptophan decarboxylase: 121408386, 121408390, 121412830, 121412854.
5-Hydroxykynurenamine => 4,6-Dihydroxyquinoline. 5-Hydroxykynurenamine + H2O + Oxygen <=> 4,6-Dihydroxyquinoline + Ammonia + Hydrogen peroxide + H2O (R04908, EC 1.4.3.4). Catalysed by monoamine oxidase: 121407000, 121407002, 121407003, 121408328, 121422464, 121422775, 121428513, 121428606.
Serotonin => 5-Hydroxyindoleacetaldehyde. Serotonin + H2O + Oxygen <=> 5-Hydroxyindoleacetaldehyde + Ammonia + Hydrogen peroxide (R02908, EC 1.4.3.4). Catalysed by monoamine oxidase: 121407000, 121407002, 121407003, 121408328, 121422464, 121422775, 121428513, 121428606.
5-Hydroxyindoleacetaldehyde => 5-Hydroxyindoleacetate. 5-Hydroxyindoleacetaldehyde + NAD+ + H2O <=> 5-Hydroxyindoleacetate + H+ + NADH (R04903, EC 1.2.1.3). Catalysed by aldehyde dehydrogenase (NAD+): aldh16a1, 121417280, 121417406, 121417408, 121417673, 121423422, 121423431; aldehyde dehydrogenase family 9 member A1: 121429090, 121429151; aldehyde dehydrogenase family 7 member A1: 121416086, 121416193.
Serotonin => Formyl-5-hydroxykynurenamine. Serotonin + Oxygen <=> Formyl-5-hydroxykynurenamine (R02909, EC 1.13.11.52). Catalysed by indoleamine 2,3-dioxygenase: 121417064, 121423102.
Melatonin => Formyl-N-acetyl-5-methoxykynurenamine. Melatonin + Oxygen <=> Formyl-N-acetyl-5-methoxykynurenamine (R03628, EC 1.13.11.52). Catalysed by indoleamine 2,3-dioxygenase: 121417064, 121423102.
Melatonin => 6-Hydroxymelatonin. Melatonin + [Reduced NADPH---hemoprotein reductase] + Oxygen <=> 6-Hydroxymelatonin + [Oxidized NADPH---hemoprotein reductase] + H2O (R03629, EC 1.14.14.1). Catalysed by cytochrome P450 family 1 subfamily A1: 121423317, 121426166, 121431953, 121431954, 121432083; cytochrome P450 family 1 subfamily B1: 121426207, 121432016.
Tryptamine => Indole-3-acetaldehyde. Tryptamine + H2O + Oxygen <=> Indole-3-acetaldehyde + Ammonia + Hydrogen peroxide (R02173, EC 1.4.3.4). Catalysed by monoamine oxidase: 121407000, 121407002, 121407003, 121408328, 121422464, 121422775, 121428513, 121428606.

Modules complete in this genome:
Tryptophan metabolism, tryptophan => kynurenine => 2-aminomuconate (M00038)
NAD biosynthesis, tryptophan => quinolinate => NAD (M00912)
